Glycolysis in Paraburkholderia sartisoli

Class: Carbohydrate degradation. Proteins placed by automatic annotation (unreviewed entries).

Sub-pathway: D-glyceraldehyde 3-phosphate and glycerone phosphate from D-glucose
Step 2 of 4: glucose-6-phosphate isomerase (EC 5.3.1.9). Genes: SAMN05192564_1011429 (A0A1H4B281), pgi (SAMN05192564_10389, A0A1H4E3G3)
  alpha-D-glucose 6-phosphate = beta-D-fructose 6-phosphate [RHEA:11816]
Step 4 of 4: fructose-bisphosphate aldolase (EC 4.1.2.13). Genes: SAMN05192564_101375 (A0A1H3YP45), SAMN05192564_1011062 (A0A1H4A7L5), SAMN05192564_10952 (A0A1H4HHT9)
  beta-D-fructose 1,6-bisphosphate = D-glyceraldehyde 3-phosphate + dihydroxyacetone phosphate [RHEA:14729]

Sub-pathway: D-glyceraldehyde 3-phosphate from glycerone phosphate
Step 1 of 1: triose-phosphate isomerase (EC 5.3.1.1). Genes: tpiA (SAMN05192564_10240, A0A1H4BZG5)
  D-glyceraldehyde 3-phosphate = dihydroxyacetone phosphate [RHEA:18585]

Sub-pathway: pyruvate from D-glyceraldehyde 3-phosphate
Step 2 of 5: phosphoglycerate kinase (EC 2.7.2.3). Genes: pgk (SAMN05192564_101373, A0A1H3YNI7)
  (2R)-3-phosphoglycerate + ATP = (2R)-3-phospho-glyceroyl phosphate + ADP [RHEA:14801]
Step 3 of 5: phosphoglycerate mutase (2,3-diphosphoglycerate-dependent) (EC 5.4.2.11); phosphoglycerate mutase (2,3-diphosphoglycerate-independent) (EC 5.4.2.12). Genes: gpmA (SAMN05192564_101166, A0A1H3Y750)
  (2R)-2-phosphoglycerate = (2R)-3-phosphoglycerate [RHEA:15901]
Step 4 of 5: phosphopyruvate hydratase (EC 4.2.1.11). Genes: eno (SAMN05192564_1011251, A0A1H4ANC2)
  (2R)-2-phosphoglycerate = phosphoenolpyruvate + H2O [RHEA:10164]
Step 5 of 5: pyruvate kinase (EC 2.7.1.40). Genes: SAMN05192564_101374 (A0A1H3YNZ1)
  pyruvate + ATP = phosphoenolpyruvate + ADP + H(+) [RHEA:18157]
